Phosphatidylethanolamine biosynthesis in Rosenbergiella nectarea

Class: Phospholipid metabolism. Proteins placed by automatic annotation (unreviewed entries).

Sub-pathway: phosphatidylethanolamine from CDP-diacylglycerol
Step 2 of 2: phosphatidylserine decarboxylase (EC 4.1.1.65). Genes: psd (SAMN05216522_101316, A0A1H9DKQ2)
  a 1,2-diacyl-sn-glycero-3-phospho-L-serine + H(+) = a 1,2-diacyl-sn-glycero-3-phosphoethanolamine + CO2 [RHEA:20828]
